# Protein modification > phosphorylation > TKL protein kinase superfamily > LRR-XIII protein kinase families > protein kinase (LRR-XIIIb)

Organism: Cardamine hirsuta
Source: MapMan bin assignment (PLAZA 5.0)

Genes assigned to this bin (3):
- CARHR276010
- CARHR205970
- CARHR118480

Identifier: 18.4.1.13.2
Parent bin: Protein modification > phosphorylation > TKL protein kinase superfamily > LRR-XIII protein kinase families
